Organism: Flavimobilis soli. Proteins placed by automatic annotation (unreviewed entries).

Sub-pathway: IMP from hypoxanthine
Step 1 of 1: hypoxanthine phosphoribosyltransferase (EC 2.4.2.8). Genes: ATL41_2060 (A0A2A9EGA9)
  IMP + diphosphate = hypoxanthine + 5-phospho-alpha-D-ribose 1-diphosphate [RHEA:17973]
  GMP + diphosphate = guanine + 5-phospho-alpha-D-ribose 1-diphosphate [RHEA:25424]

Pathway: IMP biosynthesis via salvage pathway (purine metabolism) in Flavimobilis soli.
